phaeogem Hapterophycus canaliculatus MALE: heme b biosynthesis I (aerobic)
Organism: Hapterophycus canaliculatus
4 reactions and 19 genes.

reaction | equation | compartment | EC | gene rule | PMID
PROTOHEMEFERROCHELAT-RXN: Protoporphyrin ferro-lyase | protoheme + 2 H+ <-> protoporphyrin IX + Fe2+ | cytosol | - | (H_canaliculatus_M_contigs10379_1_1) or (H_canaliculatus_M_contigs1016_2_1) | -
UROGENDECARBOX-RXN: Uroporphyrinogen-III carboxy-lyase | uroporphyrinogen-III + 4 H+ -> coproporphyrinogen III + 4 CO2 | cytosol | - | (H_canaliculatus_M_contigs30205_1_1) or (H_canaliculatus_M_contigs12322_2_1) or (H_canaliculatus_M_contigs5585_1_1) or (H_canaliculatus_M_contigs1041_1_1 and H_canaliculatus_M_contigs30205_1_1) or (H_canaliculatus_M_contigs12876_1_1 and H_canaliculatus_M_contigs45246_1_1) or (H_canaliculatus_M_contigs1041_1_1) or (H_canaliculatus_M_contigs5179_1_1 and H_canaliculatus_M_contigs12322_2_1 and H_canaliculatus_M_contigs44222_1_1) | -
RXN0-1461: Coproporphyrinogen:oxygen oxidoreductase(decarboxylating) | coproporphyrinogen III + dioxygen + 2 H+ -> protoporphyrinogen IX + 2 CO2 + 2 H2O | cytosol | - | (H_canaliculatus_M_contigs11327_1_2) or (H_canaliculatus_M_contigs593_3_1 and H_canaliculatus_M_contigs25722_2_1) or (H_canaliculatus_M_contigs593_3_1 and H_canaliculatus_M_contigs31583_1_1 and H_canaliculatus_M_contigs25722_2_1) or (H_canaliculatus_M_contigs593_3_1) or (H_canaliculatus_M_contigs23124_1_1 and H_canaliculatus_M_contigs77030_1_1 and H_canaliculatus_M_contigs11327_1_2) or (H_canaliculatus_M_contigs2259_1_1) or (H_canaliculatus_M_contigs77030_1_1) or (H_canaliculatus_M_contigs23124_1_1) or (H_canaliculatus_M_contigs31583_1_1) | -
PROTOPORGENOXI-RXN: Protoporphyrinogen-IX:oxygen oxidoreductase | protoporphyrinogen IX + 3 dioxygen -> protoporphyrin IX + 3 hydrogen peroxide | cytosol | - | (H_canaliculatus_M_contigs50271_1_1) or (H_canaliculatus_M_contigs48814_1_1) | -